A KEGG organism pathway
Organism: Hydrogenophaga sp. SNF1 (Prokaryotes > Bacteria > Betaproteobacteria > Hydrogenophaga)
Derived from the reference map by orthology, which does not show that the pathway is active here.

## Reaction sequence 1
(1) D-Glucose 1-phosphate => dTDP-glucose. dTTP + D-Glucose 1-phosphate <=> Diphosphate + dTDP-glucose (R02328, EC 2.7.7.24). Catalysed by glucose-1-phosphate thymidylyltransferase: rfbA (SOM08_01395).
(2) dTDP-glucose => dTDP-4-oxo-6-deoxy-D-glucose. dTDP-glucose <=> dTDP-4-oxo-6-deoxy-D-glucose + H2O (R06513, EC 4.2.1.46). Catalysed by dTDP-glucose 4,6-dehydratase: rfbB (SOM08_01405).
(3) dTDP-4-oxo-6-deoxy-D-glucose <=> dTDP-4-dehydro-beta-L-rhamnose (R06514, EC 5.1.3.13). Catalysed by dTDP-4-dehydrorhamnose 3,5-epimerase: rfbC (SOM08_01390).
(4) dTDP-4-dehydro-beta-L-rhamnose => dTDP-L-rhamnose. dTDP-L-rhamnose + NADP+ <=> dTDP-4-dehydro-beta-L-rhamnose + NADPH + H+ (R02777, EC 1.1.1.133). Catalysed by dTDP-4-dehydrorhamnose reductase: SOM08_01240, rfbD (SOM08_01400).

## Further reactions
1D-myo-Inositol 3-phosphate => myo-Inositol. 1D-myo-Inositol 3-phosphate + H2O <=> myo-Inositol + Orthophosphate (R01187, EC 3.1.3.25). Catalysed by myo-inositol-1(or 4)-monophosphatase: SOM08_15600.
D-Glucose => D-Glucose 6-phosphate. ATP + D-Glucose <=> ADP + D-Glucose 6-phosphate (R00299, EC 2.7.1.2). Catalysed by glucokinase: glk (SOM08_02650).

Name of this pathway: Streptomycin biosynthesis - Hydrogenophaga sp. SNF1
KEGG pathway hydr00521
Class: Metabolism > Biosynthesis of other secondary metabolites

## Modules complete in this genome
dTDP-L-Rha biosynthesis, Glc-1P => dTDP-L-Rha (M00793)
